MapMan bin: Nutrient uptake > sulfur assimilation > sulfate assimilation > Fd-dependent sulfite reductase (SIR)
Species: Carica papaya
Database: MapMan bin assignment (PLAZA 5.0)
Identifier: 25.2.1.4
Parent bin: Nutrient uptake > sulfur assimilation > sulfate assimilation

Genes assigned to this bin (1):
- Cpa.g.sc942.3
